Organism: Mus musculus
Source: TargetScanHuman 8.0
Method: default predictions from seed matches in 3' UTRs; a lower score predicts stronger repression; sites lie in this species' sequence aligned to the human 3' UTR, and genes are matched by the human symbol

Cumulative weighted context++ score -0.4 or lower (4):
Cd63, Ddx17, Hnrnpa1, Smap1

Score from -0.4 to -0.2 (51):
Acer3, Ahctf1, Akirin2, AL590483.1, Als2, Avl9, Azin1, B3gat2, Clec4f, Cnot7, Cops5, Csf1, Frmd6, Fzd2, Gal3st3, Hmga2, Hnrnpa2b1, Htr2c, Il1rap, Itsn1, Kcnc3, Kcnk7, Kdm7a, KIAA0087, Kpna4,
Mdga2, Neurog2, Nrip3, Pcbp1, Pcbp2, Pgbd5, Ppme1, Ppp4r2, Prr3, Qtman, Rab14, Rasal2, Rbm12, Rims4, Rnps1, Rprd1a, Slc6a6, Socs5, Sp5, Srgap1, Stag2, Tmem170b, Tnpo2, Trmt2b, Ube2ql1,
Wwc2

Score weaker than -0.2, or not scored (100):
- Kmt2c (lysine (K)-specific methyltransferase 2C)
- Rnf115 (ring finger protein 115)
- Mob1b (MOB kinase activator 1B)
- Man2a1 (mannosidase 2, alpha 1)
- Slc39a14 (solute carrier family 39 (zinc transporter), member 14)
- Lrch3 (leucine-rich repeats and calponin homology (CH) domain containing 3)
- Pbrm1 (polybromo 1)
- Abi2 (abl interactor 2)
- Zc3h10 (zinc finger CCCH type containing 10)
- Lsm6 (LSM6 homolog, U6 small nuclear RNA and mRNA degradation associated)
- Bach2 (BTB and CNC homology, basic leucine zipper transcription factor 2)
- Papola (poly (A) polymerase alpha)
- Nufip2 (nuclear FMR1 interacting protein 2)
- Itga9 (integrin alpha 9)
- Cacna1h (calcium channel, voltage-dependent, T type, alpha 1H subunit)
- Myo6 (myosin VI)
- Kpnb1 (karyopherin subunit beta 1)
- Zfp207 (zinc finger protein 207)
- Cadm1 (cell adhesion molecule 1)
- Psmd11 (proteasome (prosome, macropain) 26S subunit, non-ATPase, 11)
- Pappa (pregnancy-associated plasma protein A)
- KIAA1045
- Setbp1 (SET binding protein 1)
- Tmem178b (transmembrane protein 178B)
- Msi1 (musashi RNA-binding protein 1)
- Pcdh17 (protocadherin 17)
- Nrip1 (nuclear receptor interacting protein 1)
- Rsbn1l (round spermatid basic protein 1-like)
- Bpnt2 (3'(2'), 5'-bisphosphate nucleotidase 2)
- Tyro3 (TYRO3 protein tyrosine kinase 3)
- Tmed2 (transmembrane p24 trafficking protein 2)
- Rbm3 (RNA binding motif (RNP1, RRM) protein 3)
- Dr1 (down-regulator of transcription 1)
- Scrt2 (scratch family zinc finger 2)
- Mctp1 (multiple C2 domains, transmembrane 1)
- Rnf207 (ring finger protein 207)
- Cic (capicua transcriptional repressor)
- Scn4b (sodium channel, type IV, beta)
- Itga4 (integrin alpha 4)
- Ppp6c (protein phosphatase 6, catalytic subunit)
- Pdp2 (pyruvate dehydrogenase phosphatase catalytic subunit 2)
- Arfgef1 (ARF guanine nucleotide exchange factor 1)
- Pou3f2 (POU domain, class 3, transcription factor 2)
- Sp1 (trans-acting transcription factor 1)
- Fam135b (family with sequence similarity 135, member B)
- Fam76a (family with sequence similarity 76, member A)
- Cpd (carboxypeptidase D)
- Erc2 (ELKS/RAB6-interacting/CAST family member 2)
- Nup37 (nucleoporin 37)
- Plekho1 (pleckstrin homology domain containing O1)
- ZNF395
- Mef2d (myocyte enhancer factor 2D)
- Fkbp4 (FK506 binding protein 4)
- Ppp1r18 (protein phosphatase 1, regulatory subunit 18)
- Zfp280c (zinc finger protein 280C)
- Dst (dystonin)
- Fbxo45 (F-box protein 45)
- Btaf1 (B-TFIID TATA-box binding protein associated factor 1)
- Ptgr3 (prostaglandin reductase 3)
- Ap1s1 (adaptor protein complex AP-1, sigma 1)
- B4galt1 (UDP-Gal:betaGlcNAc beta 1,4- galactosyltransferase, polypeptide 1)
- Ywhae (tyrosine 3-monooxygenase/tryptophan 5-monooxygenase activation protein, epsilon polypeptide)
- Shank2 (SH3 and multiple ankyrin repeat domains 2)
- Pias4 (protein inhibitor of activated STAT 4)
- Sorl1 (sortilin-related receptor, LDLR class A repeats-containing)
- Eif4e3 (eukaryotic translation initiation factor 4E member 3)
- Fbxl19 (F-box and leucine-rich repeat protein 19)
- Snrpd3 (small nuclear ribonucleoprotein D3)
- Kcnd3 (potassium voltage-gated channel, Shal-related family, member 3)
- Slain2 (SLAIN motif family, member 2)
- Smarcd1 (SWI/SNF related BAF chromatin remodeling complex subunit D1)
- Tgfbr1 (transforming growth factor, beta receptor I)
- Ankrd52 (ankyrin repeat domain 52)
- Rxrb (retinoid X receptor beta)
- Tnks2 (tankyrase, TRF1-interacting ankyrin-related ADP-ribose polymerase 2)
- Ptpn12 (protein tyrosine phosphatase, non-receptor type 12)
- Hic2 (hypermethylated in cancer 2)
- Tet3 (tet methylcytosine dioxygenase 3)
- Eif2ak1 (eukaryotic translation initiation factor 2 alpha kinase 1)
- Ei24 (etoposide induced 2.4 mRNA)
- Slc1a3 (solute carrier family 1 (glial high affinity glutamate transporter), member 3)
- Grm5 (glutamate receptor, metabotropic 5)
- Luc7l (Luc7-like)
- Nucks1 (nuclear casein kinase and cyclin-dependent kinase substrate 1)
- Ebf2 (early B cell factor 2)
- Cdc73 (cell division cycle 73, Paf1/RNA polymerase II complex component)
- Mrps18b (mitochondrial ribosomal protein S18B)
- Cttnbp2nl (CTTNBP2 N-terminal like)
- Zfp830 (zinc finger protein 830)
- C11orf30
- Stt3a (STT3, subunit of the oligosaccharyltransferase complex, homolog A (S. cerevisiae))
- Zfhx3 (zinc finger homeobox 3)
- Adipor2 (adiponectin receptor 2)
- Slc5a3 (solute carrier family 5 (inositol transporters), member 3)
- Eda (ectodysplasin-A)
- Timp4 (tissue inhibitor of metalloproteinase 4)
- Naa40 (N(alpha)-acetyltransferase 40, NatD catalytic subunit)
- Desi1 (desumoylating isopeptidase 1)
- Hipk2 (homeodomain interacting protein kinase 2)
- Spats2l (spermatogenesis associated, serine-rich 2-like)

microRNA family: miR-490-3p (seed AACCUGG)
Members: mmu-miR-490-3p CAACCUGGAGGACUCCAUGCUG
